Organism: Diaporthe ampelina. Proteins placed by automatic annotation (unreviewed entries).

Sub-pathway: myo-inositol from D-glucose 6-phosphate
Step 1 of 2: inositol-3-phosphate synthase (EC 5.5.1.4). Genes: UCDDA912_g00392 (A0A0G2FZQ4)
  D-glucose 6-phosphate = 1D-myo-inositol 3-phosphate [RHEA:10716]
Step 2 of 2: inositol-phosphate phosphatase (EC 3.1.3.25). Genes: UCDDA912_g08645 (A0A0G2FB38), UCDDA912_g08702 (A0A0G2H817)
  a myo-inositol phosphate + H2O = myo-inositol + phosphate [RHEA:24056]

Pathway: myo-inositol biosynthesis (polyol metabolism) in Diaporthe ampelina.
